# Thiamine metabolism - Roseomonas cutis
KEGG pathway rcd00730
Organism: Roseomonas cutis (Prokaryotes > Bacteria > Alphaproteobacteria > Roseomonas)
Genes are placed on KEGG's reference pathway by orthology. The organism may not use every step.
Only part of this genome's gene assignments is listed here.
Class: Metabolism > Metabolism of cofactors and vitamins

Reactions
- Thiamin monophosphate => Thiamin diphosphate. ATP + Thiamin monophosphate <=> ADP + Thiamin diphosphate (R00617, EC 2.7.4.16). Catalysed by thiamine-monophosphate kinase: thiL (LPC08_09145).
